GDP-L-fucose biosynthesis via de novo pathway in Prevotella corporis

Class: Nucleotide-sugar biosynthesis. Proteins placed by automatic annotation (unreviewed entries).

Sub-pathway: GDP-L-fucose from GDP-alpha-D-mannose
Step 2 of 2: GDP-L-fucose synthase (EC 1.1.1.271). Genes: fcl (HMPREF3226_00942, A0A133QDE6)
  GDP-beta-L-fucose + NADP(+) = GDP-4-dehydro-alpha-D-rhamnose + NADPH + H(+) [RHEA:18885]
